2494702.15 (emmamglass/ProbioticsAndWomensHealth): Ubiquinone and other terpenoid-quinone biosynthesis
Organism: Enterobacter huaxiensis
31 reactions and 44 genes.
The model file names no subsystems; reactions are grouped by the subsystem or pathway that their identifiers have in BiGG, VMH, KEGG or MetaCyc, so a group may be only a fragment of its pathway.
Gene identifiers with a prefix, such as amr:AM1_4540, appear to be sequence matches in KEGG and can belong to other species.

reaction | equation | compartment | EC | gene rule | PMID
RXN-2562 | S-Adenosyl-L-methionine + delta-Tocopherol => S-Adenosyl-homocysteine + beta-Tocopherol + H+ | cytosol | 2.1.1.95 | amr:AM1_4540 or moc:BB934_00915 or sphb:EP837_02656 | -
R08774 | 2-Polyprenyl-6-methoxy-1,4-benzoquinone + S-Adenosyl-L-methionine <=> 2-Polyprenyl-3-methyl-6-methoxy-1,4-benzoquinone + S-Adenosyl-homocysteine + H+ | cytosol | 2.1.1.201 | mpg:Theba_0630 or sali:L593_04045 or ecan:CWI88_21705 or cpb:Cphamn1_0465 | -
S-Adenosyl-L-Methione:Demethylmenaquinone Methyltransferase | 2dmmq7 + S-Adenosyl-L-methionine <=> mql7 + S-Adenosyl-homocysteine + H+ | cytosol | 2.1.1.163 | mpg:Theba_0630 or sali:L593_04045 or ecan:CWI88_21705 or cpb:Cphamn1_0465 | -
S-adenosyl-L-methione:demethylmenaquinol methyltransferase | Demethylmenaquinol + S-Adenosyl-L-methionine <=> Menaquinol + S-Adenosyl-homocysteine + H+ | cytosol | 2.1.1.163 | mpg:Theba_0630 or sali:L593_04045 or ecan:CWI88_21705 or cpb:Cphamn1_0465 | -
R05614 | 2-Octaprenyl-3-methyl-5-hydroxy-6-methoxy-1,4-benzoquinone + S-Adenosyl-L-methionine <=> Ubiquinone-8 + S-Adenosyl-homocysteine + 3 H+ | cytosol | 2.1.1.64 | eclg:EC036_30810 or sphm:G432_17560 | -
S-Adenosyl-L-Methionine:3-(All-Trans-Octaprenyl)Benzene-1,2-Diol 2-O-Methyltransferase | S-Adenosyl-L-methionine + 2-Octaprenyl-6-hydroxyphenol <=> 2-Octaprenyl-6-methoxyphenol + S-Adenosyl-homocysteine + H+ | cytosol | 2.1.1.222 | eclg:EC036_30810 or sphm:G432_17560 | -
S-Adenosyl-L-Methionine:3-Polyprenylcatechol 1-O-Methyltransferase; | S-Adenosyl-L-methionine + 3-Polyprenylcatechol <=> S-Adenosyl-homocysteine + H+ + 2-Polyprenyl-6-methoxyphenol | cytosol | 2.1.1.-, 2.1.1.222 | eclg:EC036_30810 or sphm:G432_17560 | -
R08781 | 2-Polyprenyl-3-methyl-5-hydroxy-6-methoxy-1,4-benzoquinone + S-Adenosyl-L-methionine <=> S-Adenosyl-homocysteine + Q | cytosol | 2.1.1.114, 2.1.1.64 | eclg:EC036_30810 or sphm:G432_17560 | -
R08773 | 2-Polyprenyl-6-methoxyphenol + O2 <=> 2-Polyprenyl-6-methoxy-1,4-benzoquinone + H2O | cytosol | 1.14.13.- | eau:DI57_00815 | -
Nadh:Menaquinone Oxidoreductase | NADH + H+ + mql7 <=> NAD + Menaquinol | cytosol | 1.6.5.2 | ncn:BZZ01_16035 or dat:HRM2_16600 or lew:DAI21_18825 or ecly:LI62_02740 or rsp:RSP_3025 or dgi:Desgi_2643 or esj:SJ05684_b55300 | -
R08775 | NADPH + O2 + 2-Polyprenyl-3-methyl-6-methoxy-1,4-benzoquinone <=> 2-Polyprenyl-3-methyl-5-hydroxy-6-methoxy-1,4-benzoquinone + H2O + NADP | cytosol | 1.14.13.- | ebg:FAI37_00385 | -
S-adenosyl-L-methionine:gamma-tocopherol 5-O-methyltransferase | gamma-Tocopherol + S-Adenosyl-L-methionine => Vitamin E + S-Adenosyl-homocysteine + H+ | cytosol | 2.1.1.95 | amr:AM1_4540 or moc:BB934_00915 or sphb:EP837_02656 | -
chorismate pyruvate-lyase (4-hydroxybenzoate-forming) | Chorismate => 4-Hydroxybenzoate + Pyruvate | cytosol | 4.1.3.40 | ecly:LI62_01920 | -
All-Trans-Octaprenyl-Diphosphate:4-Hydroxybenzoate 3-Octaprenyltransferase | Farnesylfarnesylgeraniol + 4-Hydroxybenzoate => 3-Octaprenyl-4-hydroxybenzoate + PPi + H+ | cytosol | 2.5.1.-, 2.5.1.39 | enc:ECL_00296 | -
Polyisopentenylpyrolinate:4-hydroxybenzoate nonaprenyltransferase | Polyprenyl diphosphate + 4-Hydroxybenzoate <=> 4-Hydroxy-3-polyprenylbenzoate + PPi + H+ | cytosol | 2.5.1.-, 2.5.1.39 | enc:ECL_00296 | -
4-hydroxy-3-polyprenylbenzoate carboxy-lyase | CO2 + 2-Polyprenylphenol <=> H+ + 4-Hydroxy-3-polyprenylbenzoate | cytosol | 4.1.1.- | eas:Entas_4235 or kpn:KPN_01161 or ern:BFV67_17435 or lee:DVA44_06845 | -
rxn03397_c | 2-Octaprenyl-6-methoxy-1,4-benzoquinone + S-Adenosyl-L-methionine => 2-Octaprenyl-3-methyl-6-methoxy-1,4-benzoquinone + S-Adenosyl-homocysteine + H+ | cytosol | 2.1.1.201 | mpg:Theba_0630 or sali:L593_04045 or ecan:CWI88_21705 or cpb:Cphamn1_0465 | -
2-Octaprenyl-3-Methyl-6-Methoxy-1,4-Benzoquinone ,Nadph2:Oxygen Oxidoreductase | NADPH + O2 + 3 H+ + 2-Octaprenyl-3-methyl-6-methoxy-1,4-benzoquinone => 2-Octaprenyl-3-methyl-5-hydroxy-6-methoxy-1,4-benzoquinone + H2O + NADP | cytosol | 1.14.13.- | ebg:FAI37_00385 | -
Menf | Chorismate <=> Isochorismate | cytosol | 5.4.4.2, 5.4.99.6 | ecan:CWI88_16445 or ecly:LI62_16770 or obt:OPIT5_19020 | -
Sephchc Synthase | 2-Oxoglutarate + H+ + Isochorismate => 2-Succinyl-5-enolpyruvyl-6-hydroxy-3-cyclohexene-1-carboxylate + CO2 | cytosol | 2.2.1.9 | ecly:LI62_16765 | -
5-Enolpyruvoyl-6-Hydroxy-2-Succinylcyclohex-3-Ene-1-Carboxylate Pyruvate-Lyase [(1R,6R)-6-Hydroxy-2-Succinylcyclohexa-2,4-Diene-1-Carboxylate-Forming] | 2-Succinyl-5-enolpyruvyl-6-hydroxy-3-cyclohexene-1-carboxylate => Pyruvate + SHCHC | cytosol | 4.2.99.20 | lni:CWR52_19640 or bag:Bcoa_2399 | -
(1R,6R)-6-hydroxy-2-succinylcyclohexa-2,4-diene-1-carboxylate hydrolyase (2-succinylbenzoate-forming) | SHCHC => Succinylbenzoate + H2O | cytosol | 4.2.1.113 | lcy:LC20004_02975 or echg:FY206_17055 | -
O-Succinylbenzoate:CoA ligase (AMP-forming) | Succinylbenzoate + ATP + CoA => Succinylbenzoyl-CoA + PPi + AMP + H+ | cytosol | 6.2.1.26 | ecan:CWI88_06885 | -
Naphthoate Synthase | Succinylbenzoyl-CoA + H+ <=> 1,4-Dihydroxy-2-naphthoyl-CoA + H2O | cytosol | 4.1.3.36 | eau:DI57_03830 | -
1,4-dihydroxy-2-naphthoyl-CoA hydrolase | H2O + 1,4-Dihydroxy-2-naphthoyl-CoA => 1-4-Dihydroxy-2-naphthoate + CoA + H+ | cytosol | 3.1.2.28 | esh:C1N69_09465 or ege:EM595_0480 or amq:AMETH_6201 | -
rxn04673 | Phytyl diphosphate + 1-4-Dihydroxy-2-naphthoate => Demethylphylloquinone + CO2 + PPi + 2 H+ | cytosol | 2.5.1.- | ebg:FAI37_07300 | -
rxn04674 | Demethylphylloquinone + S-Adenosyl-L-methionine => Vitamin K1 + S-Adenosyl-homocysteine + H+ | cytosol | 2.1.1.163 | mpg:Theba_0630 or sali:L593_04045 or ecan:CWI88_21705 or cpb:Cphamn1_0465 | -
4-Hydroxybenzoyl-CoA hydrolase | 4-Hydroxybenzoyl-CoA + H2O => CoA + H+ + 4-Hydroxybenzoate | cytosol | 3.1.2.23 | sclo:SCLO_1003250 or hja:BST95_18820 | -
rxn03394 | 2-Octaprenylphenol + NADPH + O2 + H+ => 2-Octaprenyl-6-hydroxyphenol + H2O + NADP | cytosol | 1.14.13.- | eau:DI57_00820 | -
2-polyprenylphenol,NADPH:oxygen oxidoreductase (6-hydroxylating) | 2-Polyprenylphenol + NADPH + O2 + H+ <=> 3-Polyprenylcatechol + H2O + NADP | cytosol | - | eau:DI57_00820 | -
Tyrosine Transaminase | 2-Oxoglutarate + L-Tyrosine <=> p-hydroxyphenylpyruvate + L-Glutamate | cytosol | 2.6.1.1, 2.6.1.5, 2.6.1.57 | ecan:CWI88_14575 or eau:DI57_04730 or ecle:ECNIH2_02490 | -

Genes: amr:AM1_4540, moc:BB934_00915, sphb:EP837_02656, ecly:LI62_01920, mpg:Theba_0630, sali:L593_04045, ecan:CWI88_21705, cpb:Cphamn1_0465, ecan:CWI88_16445, ecly:LI62_16770, obt:OPIT5_19020, enc:ECL_00296, ecly:LI62_16765, eau:DI57_00815, lcy:LC20004_02975, echg:FY206_17055, ncn:BZZ01_16035, dat:HRM2_16600, lew:DAI21_18825, ecly:LI62_02740, rsp:RSP_3025, dgi:Desgi_2643, esj:SJ05684_b55300, sclo:SCLO_1003250, hja:BST95_18820, eau:DI57_03830, lni:CWR52_19640, bag:Bcoa_2399, esh:C1N69_09465, ege:EM595_0480, amq:AMETH_6201, eau:DI57_00820, eclg:EC036_30810, sphm:G432_17560, ecan:CWI88_14575, eau:DI57_04730, ecle:ECNIH2_02490, ebg:FAI37_00385, eas:Entas_4235, kpn:KPN_01161, ern:BFV67_17435, lee:DVA44_06845, ebg:FAI37_07300, ecan:CWI88_06885